# Lipid metabolism > glycerolipid metabolism > phosphatidylethanolamine biosynthesis > mitochondrial phosphatidylserine decarboxylation pathway > membrane juxtaposition-dependent route > MICOS complex > component Mic60

Organism: Chenopodium quinoa
Source: MapMan bin assignment (MapMan store resource 546)

Genes assigned to this bin (2):
- aur62002041-ra
- aur62003756-ra

Identifier: 5.2.4.3.2.1.1
Parent bin: Lipid metabolism > glycerolipid metabolism > phosphatidylethanolamine biosynthesis > mitochondrial phosphatidylserine decarboxylation pathway > membrane juxtaposition-dependent route > MICOS complex
